Organism: Schizosaccharomyces octosporus yFS286. Proteins placed by automatic annotation (unreviewed entries).

Sub-pathway: protein N(6)-(lipoyl)lysine from octanoyl-[acyl-carrier-protein]
Step 1 of 2: lipoyl(octanoyl) transferase (EC 2.3.1.181). Genes: SOCG_00694 (S9PZP7)
  octanoyl-[ACP] + L-lysyl-[protein] = N(6)-octanoyl-L-lysyl-[protein] + holo-[ACP] + H(+) [RHEA:17665]
Step 2 of 2: lipoyl synthase (EC 2.8.1.8). Genes: SOCG_03355 (S9Q232)
  [[Fe-S] cluster scaffold protein carrying a second [4Fe-4S](2+) cluster] + N(6)-octanoyl-L-lysyl-[protein] + 2 oxidized [2Fe-2S]-[ferredoxin] + 2 S-adenosyl-L-methionine + 4 H(+) = [[Fe-S] cluster scaffold protein] + N(6)-[(R)-dihydrolipoyl]-L-lysyl-[protein] + 4 Fe(3+) + 2 hydrogen sulfide + 2 5'-deoxyadenosine + 2 L-methionine + 2 reduced [2Fe-2S]-[ferredoxin] [RHEA:16585]

Pathway: protein lipoylation via endogenous pathway (protein modification) in Schizosaccharomyces octosporus yFS286.
